Folate polyglutamylation II

Organism: Citrullus lanatus
Source: Plant Reactome R-CLA-1119484; GO: tetrahydrofolylpolyglutamate biosynthetic process (GO:0046901)

Inferred computationally, by protein orthology, from the curated rice pathway; names of forms and residue numbers follow that pathway's proteins.

Part of: Cofactor biosyntheses

Steps in order:

(1) Folatepolyglutamate(n)
Inputs: a folylpolyglutamate(n+1)
Outputs: L-Glu + a folylpolyglutamate(n)
Compartment: cytosol
Catalysed by: Cla023325, gamma-glutamyl-peptidase activity (EC 3.4.19.9)
Where:
  L-Glu = L-glutamate(1-)
Leads to: step 2

(2) a folylpolyglutamate(n)+L-glutamate+ATP->a folylpolyglutamate(n+1)+phosphate+ADP
Inputs: a folylpolyglutamate(n) + L-Glu + ATP
Outputs: a folylpolyglutamate(n+1) + Pi + ADP
Compartment: cytosol
Catalysed by: Tetrahydrofolate synthase., tetrahydrofolylpolyglutamate synthase activity (EC 6.3.2.17)
Where:
  Tetrahydrofolate synthase. = any of Cla010392, Cla004231
Leads to: step 1

Participating genes (3): Cla004231, Cla010392, Cla023325